Organism: Pollutimonas bauzanensis. Proteins placed by automatic annotation (unreviewed entries).

Sub-pathway: L-tryptophan from chorismate
Step 1 of 5: anthranilate synthase (EC 4.1.3.27). Genes: trpE (SAMN04488135_103295, A0A1M5T889)
  chorismate + L-glutamine = anthranilate + pyruvate + L-glutamate + H(+) [RHEA:21732]
Step 2 of 5: anthranilate phosphoribosyltransferase (EC 2.4.2.18). Genes: trpD (SAMN04488135_103293, A0A1M5T7T3)
  N-(5-phospho-beta-D-ribosyl)anthranilate + diphosphate = 5-phospho-alpha-D-ribose 1-diphosphate + anthranilate [RHEA:11768]
Step 3 of 5: phosphoribosylanthranilate isomerase (EC 5.3.1.24). Genes: trpF (SAMN04488135_101112, A0A1M5M2A9)
  N-(5-phospho-beta-D-ribosyl)anthranilate = 1-(2-carboxyphenylamino)-1-deoxy-D-ribulose 5-phosphate [RHEA:21540]
Step 4 of 5: indole-3-glycerol-phosphate synthase (EC 4.1.1.48). Genes: trpC (SAMN04488135_103291, A0A1M5T7F7)
  1-(2-carboxyphenylamino)-1-deoxy-D-ribulose 5-phosphate + H(+) = (1S,2R)-1-C-(indol-3-yl)glycerol 3-phosphate + CO2 + H2O [RHEA:23476]
Step 5 of 5: tryptophan synthase (EC 4.2.1.20). Genes: trpB (SAMN04488135_11968, A0A1M5ZW69), trpA (SAMN04488135_11967, A0A1M5ZWI9)
  (1S,2R)-1-C-(indol-3-yl)glycerol 3-phosphate + L-serine = D-glyceraldehyde 3-phosphate + L-tryptophan + H2O [RHEA:10532]

Pathway: L-tryptophan biosynthesis (amino-acid biosynthesis) in Pollutimonas bauzanensis.
